maker-scaffold5446-augustus-gene-0.34 targets
Eragrostis tef, PlantRegMap

Method: promoter scan with the factor's binding motif, no further support

Genes with the motif in their promoter (371):
maker-scaffold14863-snap-gene-0.33, augustus_masked-scaffold2560-abinit-gene-0.1, augustus_masked-scaffold9300-abinit-gene-0.2, maker-scaffold3973-snap-gene-1.48, augustus_masked-scaffold3244-abinit-gene-1.7, maker-scaffold8623-augustus-gene-0.46, snap_masked-scaffold4609-abinit-gene-0.29, maker-scaffold19144-augustus-gene-0.6, maker-scaffold1372-augustus-gene-1.33, maker-scaffold5380-snap-gene-1.52, maker-scaffold2660-snap-gene-1.34, maker-scaffold10538-snap-gene-0.28, maker-scaffold389-augustus-gene-2.40, maker-scaffold1044-augustus-gene-1.38, maker-scaffold1116-augustus-gene-0.41, maker-scaffold6101-snap-gene-0.24, maker-scaffold630-snap-gene-1.38, snap_masked-scaffold1850-abinit-gene-1.20, maker-scaffold7838-augustus-gene-1.19, maker-scaffold8552-snap-gene-0.27, maker-scaffold4577-augustus-gene-0.12, maker-scaffold6552-snap-gene-0.39, maker-scaffold3531-augustus-gene-0.24, maker-scaffold4032-augustus-gene-0.17, snap_masked-scaffold6458-abinit-gene-0.7,
maker-scaffold284-augustus-gene-0.28, maker-scaffold19412-augustus-gene-0.2, maker-scaffold2447-snap-gene-0.40, maker-scaffold75-augustus-gene-1.35, maker-scaffold3202-snap-gene-0.11, maker-scaffold973-snap-gene-1.29, maker-scaffold1327-snap-gene-0.30, maker-scaffold5218-snap-gene-0.32, maker-scaffold6561-snap-gene-0.25, maker-scaffold51-snap-gene-0.62, maker-scaffold4884-augustus-gene-0.27, maker-scaffold1710-snap-gene-2.21, maker-scaffold450-snap-gene-1.26, maker-scaffold783-augustus-gene-2.23, snap_masked-scaffold5498-abinit-gene-0.14, maker-scaffold5659-augustus-gene-0.38, augustus_masked-scaffold8279-abinit-gene-0.11, snap_masked-scaffold1003-abinit-gene-0.23, augustus_masked-scaffold5062-abinit-gene-2.0, maker-scaffold4946-snap-gene-1.26, maker-scaffold3865-augustus-gene-0.28, maker-scaffold779-snap-gene-0.33, maker-scaffold8061-snap-gene-0.4, maker-scaffold3337-augustus-gene-0.32, maker-scaffold3230-snap-gene-0.43,
maker-scaffold3705-snap-gene-3.51, maker-scaffold5225-augustus-gene-0.20, augustus_masked-scaffold773-abinit-gene-0.8, maker-scaffold2214-snap-gene-0.39, snap_masked-scaffold7437-abinit-gene-1.12, maker-scaffold12077-augustus-gene-0.56, snap_masked-scaffold9191-abinit-gene-0.7, maker-scaffold1930-snap-gene-0.19, maker-scaffold115-augustus-gene-1.44, maker-scaffold11963-augustus-gene-0.13, maker-scaffold7875-augustus-gene-0.25, maker-scaffold8420-augustus-gene-0.39, maker-scaffold12196-snap-gene-0.29, maker-scaffold4946-augustus-gene-0.19, augustus_masked-scaffold4685-abinit-gene-0.1, snap_masked-scaffold3091-abinit-gene-1.16, maker-scaffold4566-snap-gene-0.39, maker-scaffold16675-augustus-gene-0.17, maker-scaffold9044-snap-gene-0.27, maker-scaffold460-snap-gene-1.40, snap_masked-scaffold10268-abinit-gene-0.21, maker-scaffold630-snap-gene-0.36, maker-scaffold10960-snap-gene-1.41, maker-scaffold9716-augustus-gene-0.16, maker-scaffold9975-augustus-gene-0.48,
augustus_masked-scaffold7462-abinit-gene-0.9, maker-scaffold6915-augustus-gene-0.32, maker-scaffold1355-snap-gene-0.43, maker-scaffold1538-augustus-gene-1.12, maker-scaffold3420-snap-gene-0.44, maker-scaffold7765-augustus-gene-0.37, maker-scaffold1346-augustus-gene-4.16, maker-scaffold1303-snap-gene-0.41, maker-scaffold8793-snap-gene-0.30, augustus_masked-scaffold1906-abinit-gene-3.4, maker-scaffold1132-snap-gene-0.23, maker-scaffold2165-snap-gene-1.38, maker-scaffold1418-augustus-gene-1.40, augustus_masked-scaffold9016-abinit-gene-0.0, maker-scaffold2227-augustus-gene-1.36, maker-scaffold4687-snap-gene-1.59, maker-scaffold2340-snap-gene-2.8, maker-scaffold1016-snap-gene-0.24, maker-scaffold2380-augustus-gene-1.34, maker-scaffold3598-snap-gene-0.39, maker-scaffold2694-augustus-gene-0.28, maker-scaffold1433-augustus-gene-1.45, maker-scaffold3591-augustus-gene-0.33, maker-scaffold6084-augustus-gene-0.29, maker-scaffold1597-augustus-gene-1.39,
maker-scaffold438-snap-gene-0.22, maker-scaffold5659-snap-gene-0.44, maker-scaffold409-augustus-gene-0.37, augustus_masked-scaffold20-abinit-gene-1.10, maker-scaffold624-snap-gene-0.47, maker-scaffold6988-augustus-gene-0.35, maker-scaffold6283-augustus-gene-0.25, augustus_masked-scaffold4940-abinit-gene-0.1, snap_masked-scaffold3550-abinit-gene-3.13, maker-scaffold3174-snap-gene-0.45, maker-scaffold1375-snap-gene-0.19, maker-scaffold1181-snap-gene-0.23, maker-scaffold364-augustus-gene-0.30, snap_masked-scaffold1008-abinit-gene-1.12, augustus_masked-scaffold411-abinit-gene-0.4, maker-scaffold5535-snap-gene-0.19, maker-scaffold1229-augustus-gene-0.30, maker-scaffold5350-snap-gene-1.63, maker-scaffold3231-augustus-gene-1.16, maker-scaffold590-snap-gene-2.16, maker-scaffold1346-augustus-gene-3.34, maker-scaffold515-snap-gene-0.37, maker-scaffold1996-snap-gene-0.29, maker-scaffold4429-augustus-gene-0.21, maker-scaffold2192-augustus-gene-1.32,
augustus_masked-scaffold435-abinit-gene-1.11, maker-scaffold18752-augustus-gene-0.11, maker-scaffold10651-augustus-gene-0.10, maker-scaffold2025-augustus-gene-2.32, maker-scaffold8793-snap-gene-0.32, maker-scaffold8154-snap-gene-0.26, maker-scaffold5167-augustus-gene-0.22, maker-scaffold4805-augustus-gene-0.33, augustus_masked-scaffold4591-abinit-gene-0.1, maker-scaffold1420-snap-gene-0.35, maker-scaffold5475-snap-gene-0.31, maker-scaffold6718-augustus-gene-0.15, maker-scaffold5909-augustus-gene-0.43, maker-scaffold5253-augustus-gene-0.2, maker-scaffold1052-snap-gene-1.53, maker-scaffold840-snap-gene-0.26, maker-scaffold1430-snap-gene-1.9, maker-scaffold2880-augustus-gene-1.32, maker-scaffold2910-augustus-gene-2.37, maker-scaffold902-augustus-gene-0.40, maker-scaffold699-augustus-gene-1.41, maker-scaffold7803-snap-gene-0.11, maker-scaffold1931-snap-gene-1.43, maker-scaffold746-snap-gene-0.55, maker-scaffold2906-snap-gene-0.45,
maker-scaffold6388-snap-gene-0.23, maker-scaffold6384-augustus-gene-0.31, maker-scaffold355-snap-gene-1.19, maker-scaffold9950-augustus-gene-0.7, maker-scaffold3908-snap-gene-0.45, maker-scaffold1948-snap-gene-0.41, snap_masked-scaffold5426-abinit-gene-0.14, maker-scaffold5506-augustus-gene-0.40, maker-scaffold7152-snap-gene-0.15, maker-scaffold3460-augustus-gene-0.35, maker-scaffold5635-augustus-gene-0.32, maker-scaffold2244-augustus-gene-3.36, maker-scaffold3839-augustus-gene-0.20, snap_masked-scaffold11471-abinit-gene-0.10, snap_masked-scaffold5735-abinit-gene-0.13, maker-scaffold667-snap-gene-0.30, maker-scaffold212-snap-gene-1.34, maker-scaffold6836-augustus-gene-0.34, snap_masked-scaffold1782-abinit-gene-0.8, maker-scaffold1985-snap-gene-0.32, maker-scaffold243-augustus-gene-0.29, snap_masked-scaffold4671-abinit-gene-2.9, snap_masked-scaffold4011-abinit-gene-0.22, snap_masked-scaffold10818-abinit-gene-0.27, maker-scaffold1349-snap-gene-1.29,
maker-scaffold3076-augustus-gene-0.18, maker-scaffold2312-snap-gene-1.57, maker-scaffold13194-snap-gene-0.36, maker-scaffold722-snap-gene-4.47, maker-scaffold4637-snap-gene-0.49, maker-scaffold620-snap-gene-1.15, maker-scaffold940-augustus-gene-1.32, maker-scaffold2788-augustus-gene-1.40, augustus_masked-scaffold591-abinit-gene-0.0, snap_masked-scaffold1502-abinit-gene-0.14, maker-scaffold3548-augustus-gene-2.47, maker-scaffold5369-snap-gene-0.39, maker-scaffold6968-augustus-gene-0.26, maker-scaffold9-augustus-gene-0.31, maker-scaffold3973-augustus-gene-2.35, maker-scaffold1945-snap-gene-0.43, maker-scaffold446-augustus-gene-0.28, maker-scaffold5913-snap-gene-1.47, maker-scaffold1104-snap-gene-0.52, maker-scaffold9806-augustus-gene-0.27, maker-scaffold10869-snap-gene-0.30, snap_masked-scaffold3380-abinit-gene-0.24, snap_masked-scaffold633-abinit-gene-2.10, maker-scaffold1429-augustus-gene-2.40, snap_masked-scaffold2092-abinit-gene-0.22,
maker-scaffold645-augustus-gene-0.34, maker-scaffold7192-augustus-gene-0.39, maker-scaffold553-snap-gene-3.51, maker-scaffold2344-augustus-gene-0.21, maker-scaffold8667-augustus-gene-0.13, maker-scaffold2252-augustus-gene-0.48, maker-scaffold161-augustus-gene-0.31, maker-scaffold13540-snap-gene-0.3, maker-scaffold3325-augustus-gene-0.4, augustus_masked-scaffold8816-abinit-gene-0.4, snap_masked-scaffold1467-abinit-gene-0.14, maker-scaffold10284-snap-gene-0.51, maker-scaffold4880-snap-gene-0.16, maker-scaffold2340-snap-gene-1.39, maker-scaffold4609-augustus-gene-0.44, maker-scaffold6192-augustus-gene-1.32, maker-scaffold1366-snap-gene-0.31, augustus_masked-scaffold51-abinit-gene-1.2, augustus_masked-scaffold6680-abinit-gene-0.3, snap_masked-scaffold10048-abinit-gene-0.24, maker-scaffold1464-augustus-gene-0.50, maker-scaffold2138-snap-gene-2.18, maker-scaffold307-snap-gene-0.20, augustus_masked-scaffold16737-abinit-gene-0.0, maker-scaffold468-snap-gene-0.35,
maker-scaffold868-snap-gene-1.32, maker-scaffold973-augustus-gene-2.21, augustus_masked-scaffold2443-abinit-gene-0.5, maker-scaffold756-augustus-gene-3.34, maker-scaffold3816-augustus-gene-1.13, augustus_masked-scaffold12876-abinit-gene-0.3, maker-scaffold2972-augustus-gene-0.22, snap_masked-scaffold10818-abinit-gene-0.19, maker-scaffold6772-augustus-gene-0.11, maker-scaffold1697-augustus-gene-2.37, maker-scaffold3042-snap-gene-0.46, maker-scaffold404-augustus-gene-0.39, maker-scaffold744-snap-gene-0.25, snap_masked-scaffold2780-abinit-gene-0.23, maker-scaffold5445-augustus-gene-0.29, maker-scaffold6950-augustus-gene-0.41, maker-scaffold3668-augustus-gene-1.40, snap_masked-scaffold3682-abinit-gene-1.16, augustus_masked-scaffold2027-abinit-gene-0.5, maker-scaffold10224-snap-gene-0.19, snap_masked-scaffold9579-abinit-gene-1.7, maker-scaffold5668-augustus-gene-0.30, maker-scaffold8181-snap-gene-0.32, maker-scaffold15373-snap-gene-0.2, snap_masked-scaffold3550-abinit-gene-0.14,
maker-scaffold2176-snap-gene-2.13, maker-scaffold4435-snap-gene-0.63, maker-scaffold4884-augustus-gene-0.29, maker-scaffold8249-snap-gene-0.24, snap_masked-scaffold8883-abinit-gene-0.10, maker-scaffold1327-augustus-gene-1.34, maker-scaffold5041-snap-gene-1.54, maker-scaffold5656-augustus-gene-0.11, snap_masked-scaffold4802-abinit-gene-2.13, maker-scaffold636-augustus-gene-2.26, maker-scaffold501-augustus-gene-1.25, maker-scaffold1795-augustus-gene-0.27, maker-scaffold5841-snap-gene-2.49, maker-scaffold7551-augustus-gene-0.23, maker-scaffold4011-snap-gene-1.45, maker-scaffold5368-snap-gene-1.36, maker-scaffold4547-snap-gene-1.39, augustus_masked-scaffold587-abinit-gene-1.14, augustus_masked-scaffold4585-abinit-gene-0.8, augustus_masked-scaffold3293-abinit-gene-0.6, maker-scaffold3435-augustus-gene-0.33, maker-scaffold7415-snap-gene-0.28, augustus_masked-scaffold1913-abinit-gene-1.3, maker-scaffold4452-snap-gene-1.46, maker-scaffold9447-snap-gene-0.25,
maker-scaffold4400-snap-gene-0.22, maker-scaffold10225-snap-gene-0.21, maker-scaffold8428-augustus-gene-0.9, maker-scaffold6229-snap-gene-0.68, maker-scaffold380-augustus-gene-2.51, maker-scaffold1980-snap-gene-0.35, maker-scaffold2063-snap-gene-0.17, maker-scaffold19360-snap-gene-0.4, maker-scaffold9629-snap-gene-0.23, maker-scaffold3057-snap-gene-1.21, maker-scaffold4692-augustus-gene-1.29, maker-scaffold1336-snap-gene-1.14, maker-scaffold3524-augustus-gene-3.27, maker-scaffold2227-snap-gene-1.46, augustus_masked-scaffold721-abinit-gene-0.2, maker-scaffold11427-augustus-gene-0.37, maker-scaffold12077-augustus-gene-0.53, augustus_masked-scaffold1599-abinit-gene-0.8, maker-scaffold4129-augustus-gene-0.28, maker-scaffold3572-augustus-gene-0.36, maker-scaffold11110-augustus-gene-0.23, maker-scaffold376-augustus-gene-1.30, snap_masked-scaffold559-abinit-gene-0.11, maker-scaffold4514-augustus-gene-0.15, maker-scaffold12272-augustus-gene-0.2,
maker-scaffold4826-snap-gene-0.35, maker-scaffold706-snap-gene-0.13, snap_masked-scaffold1302-abinit-gene-2.27, maker-scaffold941-augustus-gene-1.27, maker-scaffold1119-snap-gene-0.37, maker-scaffold118-augustus-gene-1.51, maker-scaffold8753-snap-gene-0.36, maker-scaffold1513-augustus-gene-0.31, maker-scaffold73-snap-gene-0.42, maker-scaffold7953-snap-gene-0.33, maker-scaffold3590-augustus-gene-1.30, maker-scaffold11985-augustus-gene-0.14, maker-scaffold20381-augustus-gene-0.3, maker-scaffold20-snap-gene-2.35, snap_masked-scaffold376-abinit-gene-0.16, maker-scaffold6409-snap-gene-0.37, maker-scaffold20-snap-gene-1.54, maker-scaffold1802-augustus-gene-0.38, maker-scaffold3460-snap-gene-2.43, snap_masked-scaffold4675-abinit-gene-0.17, maker-scaffold1016-snap-gene-0.21, maker-scaffold940-augustus-gene-2.23, maker-scaffold3901-snap-gene-2.22, maker-scaffold5380-snap-gene-0.43, maker-scaffold2737-augustus-gene-1.30,
maker-scaffold8561-snap-gene-0.20, maker-scaffold3288-snap-gene-0.45, maker-scaffold1279-augustus-gene-0.19, maker-scaffold48-snap-gene-3.57, maker-scaffold574-snap-gene-1.33, maker-scaffold1285-augustus-gene-0.28, maker-scaffold1476-snap-gene-1.42, maker-scaffold3203-augustus-gene-2.46, augustus_masked-scaffold1726-abinit-gene-0.6, maker-scaffold4911-augustus-gene-0.25, maker-scaffold682-snap-gene-0.46, maker-scaffold2053-snap-gene-0.37, augustus_masked-scaffold105-abinit-gene-4.3, maker-scaffold3197-snap-gene-0.31, maker-scaffold4832-snap-gene-0.21, maker-scaffold1649-snap-gene-0.25, maker-scaffold2224-augustus-gene-2.30, maker-scaffold2006-snap-gene-0.23, maker-scaffold1404-snap-gene-2.26, maker-scaffold4392-snap-gene-1.19, maker-scaffold423-snap-gene-0.43, maker-scaffold1927-snap-gene-0.9, maker-scaffold3550-augustus-gene-0.28, maker-scaffold1069-augustus-gene-1.27, maker-scaffold6288-snap-gene-0.28,
maker-scaffold1365-augustus-gene-1.54, augustus_masked-scaffold6345-abinit-gene-1.7, maker-scaffold4805-augustus-gene-0.41, maker-scaffold305-augustus-gene-1.26, maker-scaffold183-snap-gene-0.41, maker-scaffold3460-snap-gene-1.28, maker-scaffold3524-snap-gene-0.22, maker-scaffold4-snap-gene-1.53, maker-scaffold7347-snap-gene-1.47, snap_masked-scaffold504-abinit-gene-1.21, snap_masked-scaffold2381-abinit-gene-1.15, snap_masked-scaffold3223-abinit-gene-0.24, maker-scaffold7838-augustus-gene-0.30, maker-scaffold1919-snap-gene-0.42, maker-scaffold1291-snap-gene-0.33, maker-scaffold6345-snap-gene-1.34, maker-scaffold3788-augustus-gene-1.20, maker-scaffold5493-augustus-gene-0.31, maker-scaffold1532-snap-gene-0.31, maker-scaffold20575-augustus-gene-0.13, snap_masked-scaffold3223-abinit-gene-1.25
